EV release from cardiac cells and their functional effects
Pan troglodytes pathway, WikiPathways WP3297
This pathway was inferred from Homo sapiens pathway WP3297.gpml (WP3297_r106734) with a 87.0% conversion rate.
Classified as: aortic smooth muscle cell; monocyte; regulatory pathway; fibroblast; cardiac muscle cell; aortic endothelial cell; endothelial cell; microvascular endothelial cell

Summary of reported EV release from cardiac cells in culture and their functional effects. EV release has been reported in numerous cell lines and primary cultures, both at baseline and in response to stimuli. Transfer of EVs between cell types has been demonstrated as well as delivery of cargo.

Note that this pathway represents a review of multiple studies in multiple organisms. This pathway displays the human orthologs.

HUVEC: human aortic endothelial cell

HMEC-1: human microvascular endothelial cell

HASMC: human aortic smooth muscle cell

NRVM: neonatal rat ventricular myocyte.


Adapted from Danielson KM, Das S. Extracellular Vesicles in Heart Disease: Excitement for the Future? Exosomes Microvesicles, 2014. http://www.ncbi.nlm.nih.gov/pubmed/25429310

How the pathway is wired (the order is not curated; it follows the arrows of the diagram):
1. cell -> MIR150 (PMID 20603081)
2. MIR150 -| MYB
3. MYB -> Migration
4. (Homocysteine, Ox-LDL) -> cell (PMID 19555663)
5. PRL -> MIR146A (PMID 23619365)
6. MIR146A -> hsa-miR-146a-5p (PMID 23619365)
7. hsa-miR-146a-5p -| ERBB4 (PMID 23619365)
8. ERBB4 -> Decreased metabolic activity
9. KLF2 -> (ptr-mir-143 (MIR143), hsa-miR-145-5p) (PMID 22327366)
10. (ptr-mir-143 (MIR143), hsa-miR-145-5p) -| Multiple targets (PMID 22327366)
11. Serum starvation -> MIR126 (PMID 19996457)
12. MIR126 -| RGS16 (PMID 19996457)
13. MIR126 -> cell
14. RGS16 -> CXCL12
15. Hypoxia -> TNFalpha mRNA (PMID 23085511)
16. Ethanol -> Ethanol
17. TNFalpha mRNA -> Apoptosis

Members (12): TNFalpha mRNA, ERBB4, MIR126, MIR146A, MIR150, MIR143, KLF2, CXCL12, PRL, RGS16, MYB, hsa-miR-146a-5p

Compounds: Homocysteine, Ox-LDL, Ethanol

Diagram labels: Monocyte (THP-1); Endothelial cells (HUVECs, HMEC-1, and rat aortic endothelial cells); Apoptotic body; Smooth muscle cells (HASMCs); DNA RNA; Fibroblast (NIH-3T3); Cardiomyocyte (NRVM, adult rat cardiomyocyte, HL-1); Cardiomyocyte (NRVM)
References:
- Yu X et al. (2012) Mechanism of TNF-α autocrine effects in hypoxic cardiomyocytes: initiated by hypoxia inducible factor 1α, presented by exosomes. J Mol Cell Cardiol. PMID 23085511
- Danielson KM et al. (2014) Extracellular Vesicles in Heart Disease: Excitement for the Future ? Exosomes Microvesicles. PMID 25429310
- Malik ZA et al. (2013) Cardiac myocyte exosomes: stability, HSP60, and proteomics. Am J Physiol Heart Circ Physiol. PMID 23376832
- Zhan R et al. (2009) Heat shock protein 70 is secreted from endothelial cells by a non-classical pathway involving exosomes. Biochem Biophys Res Commun. PMID 19555663
- Zhang Y et al. (2010) Secreted monocytic miR-150 enhances targeted endothelial cell migration. Mol Cell. PMID 20603081
- Hergenreider E et al. (2012) Atheroprotective communication between endothelial cells and smooth muscle cells through miRNAs. Nat Cell Biol. PMID 22327366
- Zernecke A et al. (2009) Delivery of microRNA-126 by apoptotic bodies induces CXCL12-dependent vascular protection. Sci Signal. PMID 19996457
- Gupta S et al. (2007) HSP60 trafficking in adult cardiac myocytes: role of the exosomal pathway. Am J Physiol Heart Circ Physiol. PMID 17307989
- Halkein J et al. (2013) MicroRNA-146a is a therapeutic target and biomarker for peripartum cardiomyopathy. J Clin Invest. PMID 23619365